Organism: Pelosinus fermentans B4. Proteins placed by automatic annotation (unreviewed entries).

Member: tRNA-guanosine(34) preQ1 transglycosylase (EC 2.4.2.29). Genes: tgt (FB4_3207, I8RFR9)
  7-aminomethyl-7-carbaguanine + guanosine(34) in tRNA = 7-aminomethyl-7-carbaguanosine(34) in tRNA + guanine [RHEA:24104]
Member: S-adenosylmethionine:tRNA ribosyltransferase-isomerase (EC 2.4.99.17). Genes: queA (FB4_3206, I9AZT4)
  7-aminomethyl-7-carbaguanosine(34) in tRNA + S-adenosyl-L-methionine = epoxyqueuosine(34) in tRNA + adenine + L-methionine + 2 H(+) [RHEA:32155]

Pathway: tRNA-queuosine biosynthesis (trna modification) in Pelosinus fermentans B4.
